Glycerophospholipid metabolism in Enterobacter quasimori
Subsystem of 2838947.3 (emmamglass/ProbioticsAndWomensHealth), a genome-scale metabolic model of Enterobacter quasimori. It holds 27 reactions and 25 genes.
The model file names no subsystems; reactions are grouped by the subsystem or pathway that their identifiers have in BiGG, VMH, KEGG or MetaCyc, so a group may be only a fragment of its pathway.
The model names genes by KEGG entries, such as esh:C1N69_22070. These are probably homologs, not this organism's own genes.

- CDPethanolamine + 1,2-Diacyl-sn-glycerol <-> CMP + H+ + Phosphatidylethanolamine in the cytosol. CDPethanolamine:1,2-diacylglycerol ethanolaminephosphotransferase (EC 2.7.8.1), no gene assigned.
- Phosphatidylethanolamine + H2O <-> L-2-Lysophosphatidylethanolamine + Carboxylic acid + H+ in the cytosol. Phosphatidylethanolamine 2-acylhydrolase (EC 3.1.1.4), encoded by esh:C1N69_22070.
- ps_BS + H2O <-> 2-Acyl-sn-glycero-3-phosphoserine + Carboxylic acid + H+ in the cytosol. Phosphatidylserine 1-acylhydrolase (EC 3.1.1.32), encoded by esh:C1N69_22070.
- H2O + Phosphatidylethanolamine <-> L-1-Lysophosphatidylethanolamine + Carboxylic acid + H+ in the cytosol. Phosphatidylethanolamine 1-acylhydrolase (EC 3.1.1.32), encoded by esh:C1N69_22070.
- L-1-Lysophosphatidylethanolamine + H2O <-> Glycerophosphoethanolamine + Carboxylic acid + H+ in the cytosol. L-2-Lysophosphatidylethanolamine aldehydohydrolase (EC 3.1.1.5), encoded by dal:Dalk_2094.
- H2O + L-2-Lysophosphatidylethanolamine <-> Carboxylic acid + H+ + Glycerophosphoethanolamine in the cytosol. 1-Acyl-sn-glycero-3-phosphoethanolamine aldehydohydrolase (EC 3.1.1.5), encoded by dal:Dalk_2094.
- H2O + 2-Lysolecithin <-> Carboxylic acid + H+ + Glycerophosphocholine in the cytosol. 2-Lysophosphatidylcholine Acylhydrolase (EC 3.1.1.5), encoded by dal:Dalk_2094.
- H2O + 3-Lysolecithin <-> Glycerophosphocholine + H+ + Fatty acid in the cytosol. 2-Acyl-sn-glycero-3-phosphocholine acylhydrolase (EC 3.1.1.5), encoded by dal:Dalk_2094.
- H2O + Glycerophosphocholine -> Choline + H+ + Glycerol-3-phosphate in the cytosol. Sn-Glycero-3-Phosphocholine Glycerophosphohydrolase (EC 3.1.4.2, 3.1.4.46), encoded by eclz:LI64_14620 or ecls:LI67_002380.
- Glycerol-3-phosphate + CDP-diacylglycerol <-> CMP + H+ + Phosphatidylglycerophosphate in the cytosol. CDPdiacylglycerol:sn-glycerol-3-phosphate 3-phosphatidyltransferase (EC 2.7.8.5), encoded by vfi:VF_A0094 or enl:A3UG_14250.
- Phosphatidylglycerophosphate + H2O <-> Phosphate + Phosphatidylglycerol in the cytosol. Phosphatidylglycerophosphate phosphohydrolase (EC 3.1.3.27), encoded by lni:CWR52_13945 or echg:FY206_13635 or enx:NI40_016640.
- 2 Phosphatidylglycerol <-> Glycerol + Cardiolipin in the cytosol. cardiolipin synthase (EC 2.7.8.-), encoded by ern:BFV67_06360 or xph:XppCFBP6546_13635 or ecln:ECNIH4_10200 or caba:SBC2_45820 or msao:MYCSP_10250.
- FAD + Glycerol-3-phosphate <-> Glycerone-phosphate + FADH2 in the cytosol. RXN-6841 (EC 1.1.5.3, 1.1.99.5), encoded by ecls:LI67_016475 or eau:DI57_03865 or ecln:ECNIH4_01785 or enx:NI40_015455.
- NAD + Glycerol-3-phosphate <-> NADH + H+ + Glycerone-phosphate in the cytosol. 1.1.1.8-RXN (EC 1.1.1.94), encoded by esh:C1N69_00625.
- NADP + Glycerol-3-phosphate <-> NADPH + H+ + Glycerone-phosphate in the cytosol. Glycerol-3-Phosphate Dehydrogenase (Nad(P)+)-(Nadp) (EC 1.1.1.94), encoded by esh:C1N69_00625.
- CTP + Glycerol-3-phosphate <-> CDPglycerol + PPi in the cytosol. CTP:sn-glycerol-3-phosphate cytidylyltransferase (EC 2.7.7.39), no gene assigned.
- L-Serine + Lecithin <-> Choline + ps_BS in the cytosol. rxn07255, no gene assigned.
- H2O + Lecithin <-> H+ + Choline + 1,2-diacyl-sn-glycerol 3-phosphate in the cytosol. Phosphatidylcholine phosphatidohydrolase (EC 3.1.4.4), no gene assigned.
- H2O + CDP-diacylglycerol <-> 1,2-diacyl-sn-glycerol 3-phosphate + CMP + 2 H+ in the cytosol. CDPdiacylglycerol phosphatidylhydrolase (EC 3.6.1.26), encoded by esh:C1N69_22555.
- CTP + 1,2-diacyl-sn-glycerol 3-phosphate <-> PPi + CDP-diacylglycerol in the cytosol. CTP:phosphatidate cytidyltransferase (EC 2.7.7.41), encoded by eau:DI57_14540.
- H+ + ps_BS <-> CO2 + Phosphatidylethanolamine in the cytosol. Phsophatidyl-L-serine carboxy-lyase (EC 4.1.1.65), encoded by tpar:AV541_04870 or enx:NI40_002110 or lst:LSS_02669.
- S-Adenosyl-L-methionine + Phosphatidylethanolamine <-> Phosphatidyl-N-methylethanolamine + S-Adenosyl-homocysteine + H+ in the cytosol. S-Adenosyl-L-methionine:phosphatidylethanolamine N-methyltransferase (EC 2.1.1.17), encoded by wma:WM2015_1367.
- Phosphatidyl-N-dimethylethanolamine + S-Adenosyl-L-methionine <-> S-Adenosyl-homocysteine + H+ + Lecithin in the cytosol. S-Adenosyl-L-Methionine:Phosphatidyl-N-Dimethylethanolamine N-Methyltransferase (EC 2.1.1.71), encoded by wma:WM2015_1367.
- S-Adenosyl-L-methionine + Phosphatidyl-N-methylethanolamine <-> S-Adenosyl-homocysteine + H+ + Phosphatidyl-N-dimethylethanolamine in the cytosol. Phosphatidyl-N-Methylethanolamine N-Methyltransferase (EC 2.1.1.71), encoded by wma:WM2015_1367.
- Lecithin + H2O <-> 2-Lysolecithin + Fatty acid + H+ in the cytosol. Phosphatidylcholine 2-acylhydrolase (EC 3.1.1.4), encoded by esh:C1N69_22070.
- H2O + Lecithin <-> 3-Lysolecithin + H+ + Fatty acid in the cytosol. Phosphatidylcholine 1-acylhydrolase (EC 3.1.1.32), encoded by esh:C1N69_22070.
- H2O + Glycerophosphoethanolamine -> Aminoethanol + H+ + Glycerol-3-phosphate in the cytosol. Glycerophosphodiester phosphodiesterase (Glycerophosphoethanolamine) (EC 3.1.4.2, 3.1.4.46), encoded by eclz:LI64_14620 or ecls:LI67_002380.